L-histidine biosynthesis in Antrihabitans cavernicola

Class: Amino-acid biosynthesis. Proteins placed by automatic annotation (unreviewed entries).

Sub-pathway: L-histidine from 5-phospho-alpha-D-ribose 1-diphosphate
Step 1 of 9: ATP phosphoribosyltransferase (EC 2.4.2.17). Genes: hisG (FOY51_09675, A0A5A7SE96)
  1-(5-phospho-beta-D-ribosyl)-ATP + diphosphate = 5-phospho-alpha-D-ribose 1-diphosphate + ATP [RHEA:18473]
Step 2 of 9: phosphoribosyl-ATP diphosphatase (EC 3.6.1.31). Genes: hisE (FOY51_09670, A0A5A7SG42)
  1-(5-phospho-beta-D-ribosyl)-ATP + H2O = 1-(5-phospho-beta-D-ribosyl)-5'-AMP + diphosphate + H(+) [RHEA:22828]
Step 3 of 9: phosphoribosyl-AMP cyclohydrolase (EC 3.5.4.19); phosphoribosyl-ATP diphosphatase (EC 3.6.1.31). Genes: hisI (FOY51_20690, A0A5A7S5B1)
  1-(5-phospho-beta-D-ribosyl)-5'-AMP + H2O = 1-(5-phospho-beta-D-ribosyl)-5-[(5-phospho-beta-D-ribosylamino)methylideneamino]imidazole-4-carboxamide [RHEA:20049]
  1-(5-phospho-beta-D-ribosyl)-ATP + H2O = 1-(5-phospho-beta-D-ribosyl)-5'-AMP + diphosphate + H(+) [RHEA:22828]
Step 4 of 9: 1-(5-phosphoribosyl)-5-[(5-phosphoribosylamino)methylideneamino]imidazole-4-carboxamide isomerase (EC 5.3.1.16). Genes: priA (FOY51_20675, A0A5A7S8S3)
  1-(5-phospho-beta-D-ribosyl)-5-[(5-phospho-beta-D-ribosylamino)methylideneamino]imidazole-4-carboxamide = 5-[(5-phospho-1-deoxy-D-ribulos-1-ylimino)methylamino]-1-(5-phospho-beta-D-ribosyl)imidazole-4-carboxamide [RHEA:15469]
Step 5 of 9: imidazole glycerol-phosphate synthase (EC 4.3.2.10). Genes: hisF (FOY51_20685, A0A5A7S927)
  5-[(5-phospho-1-deoxy-D-ribulos-1-ylimino)methylamino]-1-(5-phospho-beta-D-ribosyl)imidazole-4-carboxamide + L-glutamine = D-erythro-1-(imidazol-4-yl)glycerol 3-phosphate + 5-amino-1-(5-phospho-beta-D-ribosyl)imidazole-4-carboxamide + L-glutamate + H(+) [RHEA:24793]
Step 5 of 9: imidazole glycerol-phosphate synthase (EC 4.3.2.10); glutaminase (EC 3.5.1.2). Genes: hisH (FOY51_20665, A0A5A7SA04)
  5-[(5-phospho-1-deoxy-D-ribulos-1-ylimino)methylamino]-1-(5-phospho-beta-D-ribosyl)imidazole-4-carboxamide + L-glutamine = D-erythro-1-(imidazol-4-yl)glycerol 3-phosphate + 5-amino-1-(5-phospho-beta-D-ribosyl)imidazole-4-carboxamide + L-glutamate + H(+) [RHEA:24793]
  L-glutamine + H2O = L-glutamate + NH4(+) [RHEA:15889]
Step 6 of 9: imidazoleglycerol-phosphate dehydratase (EC 4.2.1.19). Genes: hisB (FOY51_20655, A0A5A7S4D3)
  D-erythro-1-(imidazol-4-yl)glycerol 3-phosphate = 3-(imidazol-4-yl)-2-oxopropyl phosphate + H2O [RHEA:11040]
Step 7 of 9: histidinol-phosphate transaminase (EC 2.6.1.9). Genes: hisC (FOY51_20650, A0A5A7S9B0)
  L-histidinol phosphate + 2-oxoglutarate = 3-(imidazol-4-yl)-2-oxopropyl phosphate + L-glutamate [RHEA:23744]
Step 8 of 9: histidinol-phosphatase (EC 3.1.3.15). Genes: hisN (FOY51_05770, A0A5A7SIJ7)
  L-histidinol phosphate + H2O = L-histidinol + phosphate [RHEA:14465]
Step 9 of 9: histidinol dehydrogenase (EC 1.1.1.23). Genes: hisD (FOY51_20645, A0A5A7S786)
  L-histidinol + 2 NAD(+) + H2O = L-histidine + 2 NADH + 3 H(+) [RHEA:20641]
